# Inositol phosphate metabolism - Prevotella melaninogenica
KEGG pathway pmz00562
Organism: Prevotella melaninogenica (Prokaryotes > Bacteria > Bacteroidota > Prevotella)
Genes are placed on KEGG's reference pathway by orthology. The organism may not use every step.
Class: Metabolism > Carbohydrate metabolism

Reactions:
* D-Glucose 6-phosphate <=> 1D-myo-Inositol 3-phosphate (R07324, EC 5.5.1.4). Catalysed by myo-inositol-1-phosphate synthase: HMPREF0659_A6914.
* scyllo-Inositol <=> 2,4,6/3,5-Pentahydroxycyclohexanone. scyllo-Inositol + NADP+ <=> 2,4,6/3,5-Pentahydroxycyclohexanone + NADPH + H+ (R09954, EC 1.1.1.-). Catalysed by scyllo-inositol 2-dehydrogenase (NADP+): HMPREF0659_A6352.
